One subsystem of Gut microbiome atlas model msp_1469, a genome-scale metabolic model of unclassified Oscillibacter (metagenomic species pangenome msp_1469): 3 reactions.
The model file names no subsystems; reactions are grouped by the subsystem or pathway that their identifiers have in BiGG, VMH, KEGG or MetaCyc, so a group may be only a fragment of its pathway.

1. L-Alanine:tRNA(Ala) ligase (AMP-forming), EC 6.1.1.7
   ATP + L-Alanine + H+ + tRNA(Ala) => PPi + AMP + L-Alanyl-tRNA  (cytosol)

2. Glycine:tRNA(Gly) ligase (AMP-forming), EC 6.1.1.14
   ATP + Glycine + H+ + tRNA(Gly) => PPi + AMP + Glycyl-tRNA(Gly)  (cytosol)

3. L-Isoleucine:tRNA(Ile) ligase (AMP-forming), EC 6.1.1.5
   ATP + H+ + L-Isoleucine + tRNA(Ile) => PPi + AMP + L-Isoleucyl-tRNA(Ile)  (cytosol)

Subsystem: Aminoacyl-tRNA biosynthesis